EMBL GEMs Treponema maltophilum ATCC 51939: Glycine and Serine Metabolism
Organism: Treponema maltophilum ATCC 51939
6 reactions and 9 genes.
The model file names no subsystems; reactions are grouped by the subsystem or pathway that their identifiers have in BiGG, VMH, KEGG or MetaCyc, so a group may be only a fragment of its pathway.

reaction | equation | compartment | EC | gene rule | PMID
GLYCK2: Glycerate kinase | ATP + (R)-Glycerate → D-Glycerate 2-phosphate + ADP + H+ | cytosol | 2.7.1.31 | WP_016524585.1 | -
PGCD: Phosphoglycerate dehydrogenase | 3-Phospho-D-glycerate + NAD+ → 3-Phosphohydroxypyruvate + H+ + NADH | cytosol | 1.1.1.95 | WP_016526284.1 | -
PSERT: Phosphoserine transaminase | 3-Phosphohydroxypyruvate + L-Glutamate → 2-Oxoglutarate + O-Phospho-L-serine | cytosol | 2.6.1.52 | WP_016525306.1 or WP_016526285.1 | -
PSP_L: Phosphoserine phosphatase (L-serine) | H2O + O-Phospho-L-serine → Phosphate + L-Serine | cytosol | 3.1.3.3 | WP_016524879.1 or WP_040846098.1 | -
GHMT2r: Glycine hydroxymethyltransferase, reversible | L-Serine + 5,6,7,8-Tetrahydrofolate ⇌ Glycine + H2O + 5,10-Methylenetetrahydrofolate | cytosol | 2.1.2.1 | WP_016524864.1 | -
SERD_L: L-serine deaminase | L-Serine → Ammonium + Pyruvate | cytosol | 4.3.1.19 | WP_016524475.1 and WP_016524476.1 | -

Genes: WP_016524864.1, WP_016524585.1, WP_016526284.1, WP_016525306.1, WP_016526285.1, WP_016524879.1, WP_040846098.1, WP_016524475.1, WP_016524476.1